One subsystem of EMBL GEMs Alteribacillus iranensis DSM 23995, a genome-scale metabolic model of Alteribacillus iranensis DSM 23995: 7 reactions and 7 genes.
The model file names no subsystems; reactions are grouped by the subsystem or pathway that their identifiers have in BiGG, VMH, KEGG or MetaCyc, so a group may be only a fragment of its pathway.

- Acetate + ATP + CoA -> Acetyl-CoA + AMP + Diphosphate in the cytosol. Acetyl-CoA synthetase (EC 6.2.1.1), encoded by WP_091664237.1.
- Acetaldehyde + CoA + NAD+ <-> Acetyl-CoA + H+ + NADH in the cytosol. Acetaldehyde dehydrogenase (acetylating) (EC 1.2.1.10), encoded by WP_091662333.1.
- Acetate + Succinyl-CoA <-> Acetyl-CoA + Succinate in the cytosol. Succinyl-CoA:acetate CoA transferase (EC 2.8.3.18), encoded by WP_091661812.1.
- Acetol + H+ + NADPH -> (S)-Propane-1,2-diol + NADP+ in the cytosol. Aldose reductase (acetol), no gene assigned.
- H+ + Oxaloacetate -> CO2 + Pyruvate in the cytosol. Oxaloacetate decarboxylase (EC 4.1.1.3), encoded by WP_091662117.1.
- Acetaldehyde + H+ + NADH -> Ethanol + NAD+ in the cytosol. Alcohol dehydrogenase  reverse rxn  acetaldehyde   ethanol (EC 1.1.1.71), encoded by WP_091658972.1.
- Ethanol + NAD+ <-> Acetaldehyde + H+ + NADH in the cytosol. Alcohol dehydrogenase (ethanol) (EC 1.1.1.71), encoded by WP_091658056.1 or WP_091658972.1 or WP_091664141.1.

Genes: WP_091662333.1, WP_091664237.1, WP_091658972.1, WP_091658056.1, WP_091664141.1, WP_091662117.1, WP_091661812.1

Subsystem: Pyruvate metabolism